L-threonine biosynthesis in Lusitaniella coriacea LEGE 07157

Class: Amino-acid biosynthesis. Proteins placed by automatic annotation (unreviewed entries).

Sub-pathway: L-threonine from L-aspartate
Step 1 of 5: aspartate kinase (EC 2.7.2.4). Genes: IQ249_18355 (A0A8J7JCT0)
  L-aspartate + ATP = 4-phospho-L-aspartate + ADP [RHEA:23776]
Step 2 of 5: aspartate-semialdehyde dehydrogenase (EC 1.2.1.11). Genes: asd (IQ249_21700, A0A8J7DZI3)
  L-aspartate 4-semialdehyde + phosphate + NADP(+) = 4-phospho-L-aspartate + NADPH + H(+) [RHEA:24284]
Step 3 of 5: homoserine dehydrogenase (EC 1.1.1.3). Genes: IQ249_10615 (A0A8J7J9Q3)
  L-homoserine + NADP(+) = L-aspartate 4-semialdehyde + NADPH + H(+) [RHEA:15761]
Step 4 of 5: homoserine kinase (EC 2.7.1.39). Genes: thrB (IQ249_10770, A0A8J7DZ10)
  L-homoserine + ATP = O-phospho-L-homoserine + ADP + H(+) [RHEA:13985]
Step 5 of 5: threonine synthase (EC 4.2.3.1). Genes: IQ249_17800 (A0A8J7DYY3)
  O-phospho-L-homoserine + H2O = L-threonine + phosphate [RHEA:10840]
